L-isoleucine biosynthesis in Segetibacter aerophilus

Class: Amino-acid biosynthesis. Proteins placed by automatic annotation (unreviewed entries).

Sub-pathway: L-isoleucine from 2-oxobutanoate
Step 1 of 4: acetolactate synthase (EC 2.2.1.6). Genes: ilvH (SAE01_16750, A0A512BB34), ilvB (SAE01_16770, A0A512BB40)
  2 pyruvate + H(+) = (2S)-2-acetolactate + CO2 [RHEA:25249]
Step 3 of 4: dihydroxy-acid dehydratase (EC 4.2.1.9). Genes: ilvD (SAE01_16780, A0A512BB39)
  (2R,3R)-2,3-dihydroxy-3-methylpentanoate = (S)-3-methyl-2-oxopentanoate + H2O [RHEA:27694]
  (2R)-2,3-dihydroxy-3-methylbutanoate = 3-methyl-2-oxobutanoate + H2O [RHEA:24809]
Step 4 of 4: branched-chain-amino-acid transaminase (EC 2.6.1.42). Genes: ilvE (SAE01_16630, A0A512BBF4)
  L-leucine + 2-oxoglutarate = 4-methyl-2-oxopentanoate + L-glutamate [RHEA:18321]
  L-valine + 2-oxoglutarate = 3-methyl-2-oxobutanoate + L-glutamate [RHEA:24813]
  L-isoleucine + 2-oxoglutarate = (S)-3-methyl-2-oxopentanoate + L-glutamate [RHEA:24801]

Not placed at a step:
Other members. Genes: SAE01_16730 (A0A512BBG3)
